Organism: Cucumis sativus L.
Source: MapMan bin assignment (PLAZA 5.0)

Genes assigned to this bin (1):
- CsaV3_4G006310

MapMan bin: RNA processing > ribonuclease activities > RNA-dependent RNase P complex > component POP1
Identifier: 16.6.3.1
Parent bin: RNA processing > ribonuclease activities > RNA-dependent RNase P complex
